2447885.3 (emmamglass/ProbioticsAndWomensHealth): Pyrimidine metabolism
Organism: Bacteroides faecalis
63 reactions and 57 genes.
The model file names no subsystems; reactions are grouped by the subsystem or pathway that their identifiers have in BiGG, VMH, KEGG or MetaCyc, so a group may be only a fragment of its pathway.
Identifiers like ble:BleG1_3371 are KEGG genes, often of other species, which seem to stand in for this genome's matching genes.

reaction | equation | compartment | EC | gene rule | PMID
rxn29952_c: 5'-Nucleotidase (Dcmp) | dCMP + H2O → Deoxycytidine + Phosphate | cytosol | 3.1.3.-, 3.1.3.5 | ble:BleG1_3371 or bxy:BXY_10430 or bcae:A4V03_01920 or bth:BT_2440 or elb:VO54_01983 or dun:FDZ78_08885 | -
rxn01800_c: Deoxycytidine aminohydrolase | H2O + H+ + Deoxycytidine ⇌ NH3 + Deoxyuridine | cytosol | 3.5.4.14, 3.5.4.5 | btho:Btheta7330_01675 | -
rxn01799_c: deoxyuridine:orthophosphate 2-deoxy-D-ribosyltransferase | Phosphate + Deoxyuridine ⇌ Uracil + deoxyribose-1-phosphate | cytosol | 2.4.2.1, 2.4.2.23, 2.4.2.3 | bcac:CGC64_17335 or bth:BT_4554 | -
rxn01366_c: Uridine:Phosphate Alpha-D-Ribosyltransferase | Phosphate + Uridine ⇌ Uracil + Ribose 1-phosphate | cytosol | 2.4.2.2, 2.4.2.3 | bth:BT_4554 | -
rxn29942_c: UMP diphosphorylase | Uracil + PRPP → PPi + H+ + UMP | cytosol | 2.4.2.9 | bcae:A4V03_16720 | -
rxn00715_c: ITP:uridine 5'-phosphotransferase | ITP + Uridine ⇌ IDP + UMP + H+ | cytosol | 2.7.1.48 | bxy:BXY_16970 or btho:Btheta7330_03179 or bcac:CGC64_01260 | -
rxn00707_c: ITP:cytidine 5'-phosphotransferase | ITP + Cytidine ⇌ CMP + H+ + IDP | cytosol | 2.7.1.48 | bxy:BXY_16970 or btho:Btheta7330_03179 or bcac:CGC64_01260 | -
rxn01679_c: dUTP:uridine 5'-phosphotransferase | dUTP + Uridine ⇌ dUDP + H+ + UMP | cytosol | 2.7.1.48 | bxy:BXY_16970 or btho:Btheta7330_03179 or bcac:CGC64_01260 | -
rxn01370_c: dGTP:uridine 5'-phosphotransferase | dGTP + Uridine ⇌ dGDP + H+ + UMP | cytosol | 2.7.1.48 | bxy:BXY_16970 or btho:Btheta7330_03179 or bcac:CGC64_01260 | -
rxn38833_c: GTP:uridine 5'-phosphotransferase | GTP + Uridine ⇌ GDP + H+ + UMP | cytosol | 2.7.1.48 | bxy:BXY_16970 or btho:Btheta7330_03179 or bcac:CGC64_01260 | -
rxn00712_c: UTP:uridine 5'-phosphotransferase | UTP + Uridine ⇌ UDP + H+ + UMP | cytosol | 2.7.1.48 | bxy:BXY_16970 or btho:Btheta7330_03179 or bcac:CGC64_01260 | -
rxn01674_c: dCTP:uridine 5'-phosphotransferase | Uridine + dCTP ⇌ H+ + UMP + dCDP | cytosol | 2.7.1.48 | bxy:BXY_16970 or btho:Btheta7330_03179 or bcac:CGC64_01260 | -
rxn01516_c: dTTP:uridine 5'-phosphotransferase | Uridine + TTP ⇌ H+ + UMP + dTDP | cytosol | 2.7.1.48 | bxy:BXY_16970 or btho:Btheta7330_03179 or bcac:CGC64_01260 | -
rxn38831_c: ATP:uridine 5'-phosphotransferase | ATP + Uridine ⇌ ADP + H+ + UMP | cytosol | 2.7.1.48 | bxy:BXY_16970 or btho:Btheta7330_03179 or bcac:CGC64_01260 | -
rxn01129_c: dATP:uridine 5'-phosphotransferase | dATP + Uridine ⇌ H+ + UMP + dADP | cytosol | 2.7.1.48 | bxy:BXY_16970 or btho:Btheta7330_03179 or bcac:CGC64_01260 | -
rxn31059_c: Rxnqt-4150 | H2O + UMP → Phosphate + Uridine | cytosol | 3.1.3.5 | ble:BleG1_3371 or bxy:BXY_10430 or bcae:A4V03_01920 or bth:BT_2440 or elb:VO54_01983 or dun:FDZ78_08885 | -
rxn33463_c: Cytidine Deaminase | H2O + H+ + Cytidine ⇌ NH3 + Uridine | cytosol | 3.5.4.5 | btho:Btheta7330_01675 | -
rxn32095_c: Ump Kinase | ATP + H+ + UMP ⇌ ADP + UDP | cytosol | 2.7.4.14, 2.7.4.22, 2.7.4.4 | porl:BG023_112183 or bth:BT_2242 or boa:Bovatus_02098 or csh:Closa_2028 | -
rxn01128_c: dATP:cytidine 5'-phosphotransferase | dATP + Cytidine ⇌ dADP + CMP + H+ | cytosol | 2.7.1.48 | bxy:BXY_16970 or btho:Btheta7330_03179 or bcac:CGC64_01260 | -
rxn01515_c: dTTP:cytidine 5'-phosphotransferase | TTP + Cytidine ⇌ dTDP + CMP + H+ | cytosol | 2.7.1.48 | bxy:BXY_16970 or btho:Btheta7330_03179 or bcac:CGC64_01260 | -
rxn32898_c: Dtdp Phosphotransferase | ATP + dTDP ⇌ ADP + TTP | cytosol | 2.7.4.6 | bcac:CGC64_06330 | -
rxn33672_c: Thymidylate Kinase | ATP + H+ + dTMP ⇌ ADP + dTDP | cytosol | 2.7.4.12, 2.7.4.13, 2.7.4.9 | apo:Arcpr_0346 | -
rxn01705_c: dCTP:cytidine 5'-phosphotransferase | dCTP + Cytidine ⇌ CMP + dCDP + H+ | cytosol | 2.7.1.48 | bxy:BXY_16970 or btho:Btheta7330_03179 or bcac:CGC64_01260 | -
rxn28376_c: Cytidylate Kinase | ATP + H+ + dCMP ⇌ ADP + dCDP | cytosol | 2.7.4.14, 2.7.4.25 | porl:BG023_112183 or boa:Bovatus_02098 or csh:Closa_2028 | -
rxn32308_c: Dcdp Phosphotransferase | ATP + dCDP ⇌ ADP + dCTP | cytosol | 2.7.4.6 | bcac:CGC64_06330 | -
rxn30430_c: 2'-Deoxycytidine diphosphate:oxidized-thioredoxin 2'-oxidoreductase | CDP + trdrd ⇌ H2O + dCDP + trdox | cytosol | 1.17.4.1 | pbq:C3V37_05905 or bcac:CGC64_00015 | -
rxn32758_c: Thioredoxin Reductase (Nadph) | trdox + NADPH + H+ ⇌ trdrd + NADP | cytosol | 1.6.4.5, 1.8.1.9 | tfa:BW733_11380 or mthn:4412656_02447 or mgro:FZ046_18450 or riv:Riv7116_3851 or bprs:CK3_07190 or daf:Desaf_2502 or bpy:Bphyt_4606 or boa:Bovatus_04569 or fis:FIS3754_12570 | -
rxn30431_c: 2'-Deoxyuridine 5'-diphosphate:oxidized-thioredoxin | UDP + trdrd ⇌ H2O + dUDP + trdox | cytosol | 1.17.4.1 | pbq:C3V37_05905 or bcac:CGC64_00015 | -
rxn01706_c: dUTP:cytidine 5'-phosphotransferase | dUTP + Cytidine ⇌ CMP + H+ + dUDP | cytosol | 2.7.1.48 | bxy:BXY_16970 or btho:Btheta7330_03179 or bcac:CGC64_01260 | -
rxn33340_c: Dudp Phosphotransferase | ATP + dUDP ⇌ ADP + dUTP | cytosol | 2.7.4.6 | bcac:CGC64_06330 | -
rxn32257_c: Dutp Pyrophosphatase | H2O + dUTP → PPi + 2 H+ + dUMP | cytosol | 3.6.1.19, 3.6.1.23 | bcac:CGC64_03325 or bth:BT_4350 or ntr:B0W44_04475 or bcac:CGC64_04915 | -
rxn29956_c: 5'-Nucleotidase (Dump) | dUMP + H2O → Deoxyuridine + Phosphate | cytosol | 3.1.3.5 | ble:BleG1_3371 or bxy:BXY_10430 or bcae:A4V03_01920 or bth:BT_2440 or elb:VO54_01983 or dun:FDZ78_08885 | -
rxn01518_c: ATP:deoxyuridine 5'-phosphotransferase | ATP + Deoxyuridine ⇌ ADP + H+ + dUMP | cytosol | 2.7.1.21 | bcac:CGC64_00480 | -
rxn30447_c: ATP:dUMP phosphotransferase | ATP + H+ + dUMP ⇌ ADP + dUDP | cytosol | 2.7.4.4, 2.7.4.9 | apo:Arcpr_0346 | -
rxn32556_c: 5,10-Methylenetetrahydrofolate:dUMP C-methyltransferase | 5-10-Methylenetetrahydrofolate + dUMP → dTMP + Dihydrofolate | cytosol | 2.1.1.45 | bxy:BXY_12570 or lbl:LBL_2332 | -
rxn29955_c: 5'-nucleotidase (dTMP) | dTMP + H2O → Thymidine + Phosphate | cytosol | 3.1.3.35, 3.1.3.5 | ble:BleG1_3371 or bxy:BXY_10430 or bcae:A4V03_01920 or bth:BT_2440 or elb:VO54_01983 or dun:FDZ78_08885 | -
rxn01143_c: ATP:thymidine 5'-phosphotransferase | Thymidine + ATP ⇌ dTMP + ADP + H+ | cytosol | 2.7.1.21 | bcac:CGC64_00480 | -
rxn31917_c: Dcmp Aminohydrolase | H2O + H+ + dCMP ⇌ NH3 + dUMP | cytosol | 3.5.4.12 | boa:Bovatus_04527 | -
rxn01510_c: dGTP:cytidine 5'-phosphotransferase | dGTP + Cytidine ⇌ CMP + H+ + dGDP | cytosol | 2.7.1.48 | bxy:BXY_16970 or btho:Btheta7330_03179 or bcac:CGC64_01260 | -
rxn32982_c: Cytidine-5'-Monophosphate Phosphohydrolase | H2O + CMP → Phosphate + Cytidine | cytosol | 3.1.3.5, 3.1.3.91 | ble:BleG1_3371 or bxy:BXY_10430 or bcae:A4V03_01920 or bth:BT_2440 or elb:VO54_01983 or dun:FDZ78_08885 | -
rxn00368_c: UTP:cytidine 5'-phosphotransferase | UTP + Cytidine ⇌ UDP + CMP + H+ | cytosol | 2.7.1.48 | bxy:BXY_16970 or btho:Btheta7330_03179 or bcac:CGC64_01260 | -
rxn00365_c: ATP:cytidine 5'-phosphotransferase | ATP + Cytidine ⇌ ADP + CMP + H+ | cytosol | 2.7.1.-, 2.7.1.213, 2.7.1.48 | bxy:BXY_16970 or btho:Btheta7330_03179 or bcac:CGC64_01260 | -
rxn00369_c: GTP:cytidine 5'-phosphotransferase | GTP + Cytidine ⇌ GDP + CMP + H+ | cytosol | 2.7.1.-, 2.7.1.48 | bxy:BXY_16970 or btho:Btheta7330_03179 or bcac:CGC64_01260 | -
rxn38243_c: OPRT | Orotidylic acid + PPi + H+ ⇌ Orotate + PRPP | cytosol | 2.4.2.10 | bth:BT_3731 | -
rxn01361_c: (S)-Dihydroorotate:Nad+ Oxidoreductase | S-Dihydroorotate + NAD ⇌ NADH + H+ + Orotate | cytosol | 1.3.1.14, 1.3.3.2 | boa:Bovatus_00754 or tsu:Tresu_2513 | -
rxn38060_c: CARBPSYN-RXN | H2CO3 + H2O + 2 ATP + L-Glutamine → Carbamoylphosphate + 2 ADP + Phosphate + L-Glutamate + 2 H+ | cytosol | 6.3.5.5 | haxi:HAALTHF_04080n or bxy:BXY_01200 or bcac:CGC64_14275 or bxy:BXY_47490 | -
rxn35448_c: ASPCARBTRANS-RXN | L-Aspartate + Carbamoylphosphate → N-Carbamoyl-L-aspartate + Phosphate + H+ | cytosol | 2.1.3.2 | boa:Bovatus_00905 or bcae:A4V03_09115 | -
rxn35449_c: Dihydroorotase | H+ + N-Carbamoyl-L-aspartate ⇌ H2O + S-Dihydroorotate | cytosol | 3.5.2.3 | boa:Bovatus_00130 | -
rxn38082_c: Dihydroorotate Dehydrogenase (Ambiguous) | O2 + S-Dihydroorotate → H2O2 + Orotate | cytosol | 1.3.3.1, 1.3.98.1 | ldb:Ldb1530 or boa:Bovatus_01352 | -
rxn16149_c: 3-Hydroxypropionate:Nadp+ Oxidoreductase | Hydracrylic acid + NADP ⇌ 3-Oxopropanoate + NADPH + H+ | cytosol | 1.1.1.-, 1.1.1.298 | pprf:DPRO_1614 or boa:Bovatus_00257 | -
rxn27766_c: Cytidylate Kinase | ATP + CMP + H+ ⇌ CDP + ADP | cytosol | 2.7.4.14, 2.7.4.25 | porl:BG023_112183 or boa:Bovatus_02098 or csh:Closa_2028 | -
rxn32981_c: ATP:CDP phosphotransferase | ATP + CDP ⇌ ADP + CTP | cytosol | 2.7.4.6 | bcac:CGC64_06330 | -
rxn38244_c: ODCase | H+ + Orotidylic acid → CO2 + UMP | cytosol | 4.1.1.23 | bcae:A4V03_02560 | -
rxn33550_c: ATP:UDP phosphotransferase | ATP + UDP ⇌ ADP + UTP | cytosol | 2.7.4.6 | bcac:CGC64_06330 | -
rxn33242_c: CTP synthase | H2O + ATP + L-Glutamine + UTP → ADP + Phosphate + L-Glutamate + CTP + 2 H+ | cytosol | 6.3.4.2 | bcac:CGC64_11930 or hhm:BN341_18130 | -
rxn32058_c: Utp:Ammonia Ligase (Adp-Forming) | ATP + NH3 + UTP → ADP + Phosphate + CTP + 2 H+ | cytosol | 6.3.4.2 | bcac:CGC64_11930 or hhm:BN341_18130 | -
rxn00107_c: Atp:2'-Deoxy-5-Hydroxymethylcytidine-5'-Diphosphate Phosphotransferase | 2'-Deoxy-5-hydroxymethylcytidine-5'-diphosphate + ATP ⇌ 2'-Deoxy-5-hydroxymethylcytidine-5'-triphosphate + ADP | cytosol | 2.7.4.6 | bcac:CGC64_06330 | -
rxn19341_c: 2',3'-Cyclic UMP 3'-nucleotidohydrolase | 2',3'-Cyclic UMP + H2O ⇌ 3'-UMP + H+ | cytosol | 3.1.4.16 | bth:BT_1236 | -
rxn17767_c: 3'-nucleotidase (3'-UMP) | H2O + 3'-UMP → Phosphate + Uridine | cytosol | 3.1.3.6 | bth:BT_1236 | -
rxn19340_c: 2',3'-Cyclic CMP 3'-nucleotidohydrolase | 2',3'-Cyclic CMP + H2O ⇌ 3'-CMP + H+ | cytosol | 3.1.4.16 | bth:BT_1236 | -
rxn17766_c: 3'-nucleotidase (3'-cMP) | H2O + 3'-CMP → Phosphate + Cytidine | cytosol | 3.1.3.6 | bth:BT_1236 | -
rxn01025_c: 5-Methylcytosine aminohydrolase | 5-Methylcytosine + H2O + H+ ⇌ Thymine + NH3 | cytosol | 3.5.4.1 | loki:Lokiarch_40350 | -
rxn00717_c: Cytosine aminohydrolase | Cytosine + H2O + H+ → NH3 + Uracil | cytosol | 3.5.4.1 | loki:Lokiarch_40350 | -